NADH dehydrogenase in Microbulbifer agarilyticus GP101

Genome GCF_001999945.1 (Gammaproteobacteria); 1 of 15 orthologous groups present.

- NuoL, Membrane H+-translocase/NADH:ubiquinone oxidoreductase subunit 5 (chain L)/Multisubunit Na+/H+ antiporter, MnhA subunit (COG1009; EC 7.1.1.2): Mag101_RS02235 (WP_077400191.1, 769 aa), Mag101_RS03060 (WP_077400633.1, 494 aa)
  a ubiquinone + NADH + 5 H(+)(in) = a ubiquinol + NAD(+) + 4 H(+)(out)
Not found in this genome: NuoB (COG0377), NuoD (COG0649), NuoK (COG0713), NuoA (COG0838), NuoJ (COG0839), NuoC (COG0852), NuoH (COG1005), NuoN (COG1007), NuoM (COG1008), NuoG (COG1034), NuoI (COG1143), NuoF (COG1894), NuoE (COG1905), NDUFA12 (COG3761)
